Organism: Chitinophaga dinghuensis. Proteins placed by automatic annotation (unreviewed entries).

Sub-pathway: L-threonine from L-aspartate
Step 1 of 5: aspartate kinase (EC 2.7.2.4). Genes: CLV59_104347 (A0A327W040), CLV59_101307 (A0A327WAJ1)
  L-aspartate + ATP = 4-phospho-L-aspartate + ADP [RHEA:23776]
Step 1 of 5: aspartate kinase (EC 2.7.2.4); homoserine dehydrogenase (EC 1.1.1.3). Genes: CLV59_104325 (A0A327W138)
  L-aspartate + ATP = 4-phospho-L-aspartate + ADP [RHEA:23776]
  L-homoserine + NAD(+) = L-aspartate 4-semialdehyde + NADH + H(+) [RHEA:15757]
  L-homoserine + NADP(+) = L-aspartate 4-semialdehyde + NADPH + H(+) [RHEA:15761]
Step 2 of 5: aspartate-semialdehyde dehydrogenase (EC 1.2.1.11). Genes: asd (CLV59_10913, A0A327VPN3)
  L-aspartate 4-semialdehyde + phosphate + NADP(+) = 4-phospho-L-aspartate + NADPH + H(+) [RHEA:24284]
Step 3 of 5: homoserine dehydrogenase (EC 1.1.1.3). Genes: CLV59_103313 (A0A327W229)
  L-homoserine + NADP(+) = L-aspartate 4-semialdehyde + NADPH + H(+) [RHEA:15761]
Step 4 of 5: homoserine kinase (EC 2.7.1.39). Genes: thrB (CLV59_104324, A0A327VYQ0)
  L-homoserine + ATP = O-phospho-L-homoserine + ADP + H(+) [RHEA:13985]
Step 5 of 5: threonine synthase (EC 4.2.3.1). Genes: CLV59_104323 (A0A327W7U2)
  O-phospho-L-homoserine + H2O = L-threonine + phosphate [RHEA:10840]

Pathway: L-threonine biosynthesis (amino-acid biosynthesis) in Chitinophaga dinghuensis.
